Galactose/Galactitol metabolism in Aspergillus oryzae
Subsystem of pAo_NRRL_35890 (panAsp-GEM), a genome-scale metabolic model of Aspergillus oryzae. It holds 15 reactions and 24 genes.

1. Phosphoglucomutase (r263), EC 5.4.2.2
   alpha-D-glucose 6-phosphate <-> alpha-D-glucose 1-phosphate  (cytoplasm)
   Genes: cluster_1939 or cluster_3921 or cluster_4723

2. UDP glucose pyrophosphorylase (r262), EC 2.7.7.9
   alpha-D-glucose 1-phosphate + UTP <-> diphosphate + UDP-glucose  (cytoplasm)
   Genes: cluster_5066

3. UDP-glucose 4-epimerase (r259), EC 5.1.3.2
   UDP-D-galactose <-> UDP-glucose  (cytoplasm)
   Genes: cluster_11350 or cluster_9311 or cluster_9789

4. UTP-galactose-1-phosphate uridylyltransferase (r266), EC 2.7.7.12
   alpha-D-galactose 1-phosphate + UDP-glucose <-> alpha-D-glucose 1-phosphate + UDP-D-galactose  (cytoplasm)
   Genes: cluster_11088

5. UTP-galactose-1-phosphate uridylyltransferase (r258), EC 2.7.7.10
   alpha-D-galactose 1-phosphate + UTP <-> diphosphate + UDP-D-galactose  (cytoplasm)
   Genes: cluster_11088

6. Alpha-galactosidase (r267), EC 3.2.1.22
   H2O + melibiose -> D-galactose + alpha-D-glucose  (cytoplasm)
   Genes: cluster_1210 or cluster_4117

7. Aldehyde reductase (r253), EC 1.1.1.21
   D-galactose + NADPH <-> galactitol + NADP(+)  (cytoplasm)
   Genes: cluster_10698 or cluster_11906 or cluster_12786 or cluster_315

8. Galactokinase (r257), EC 2.7.1.6
   ATP + D-galactose -> ADP + alpha-D-galactose 1-phosphate  (cytoplasm)
   Genes: cluster_7081

9. Galactose oxidase (r274), EC 1.1.3.9
   D-galactose + oxygen + H2O -> D-galactonate + hydrogen peroxide  (cytoplasm)
   Genes: cluster_3885 or cluster_4504

10. Beta-fructofuranosidase (r272), EC 3.2.1.26
   H2O + sucrose -> D-fructose + alpha-D-glucose  (extracellular)
   Genes: cluster_3333

11. Beta-fructofuranosidase (r273), EC 3.2.1.26
   H2O + raffinose -> D-fructose + melibiose  (extracellular)
   Genes: cluster_3333

12. Alpha-galactosidase (r269), EC 3.2.1.22
   H2O + melibiose -> D-galactose + alpha-D-glucose  (extracellular)
   Genes: cluster_3846 or cluster_4882 or cluster_7171

13. Tagatose kinase (r280), EC 2.7.1.101
   ATP + tagatose <-> ADP + tagatose 6-phosphate  (cytoplasm)

14. Phosphofructokinase (r279), EC 2.7.1.11
   ATP + tagatose 6-phosphate <-> ADP + D-tagatofuranose 1,6-bisphosphate  (cytoplasm)
   Genes: cluster_3556

15. Tagatose-bisphosphate aldolase (r276), EC 4.1.2.40
   D-tagatofuranose 1,6-bisphosphate <-> D-glyceraldehyde 3-phosphate + glycerone phosphate  (cytoplasm)
   Genes: cluster_1039 or cluster_11974